# Fatty acid degradation - Priestia aryabhattai
KEGG pathway parh00071
Organism: Priestia aryabhattai (Prokaryotes > Bacteria > Bacilli > Priestia)
Derived from the reference map by orthology, which does not show that the pathway is active here.
Only part of this genome's gene assignments is listed here.
Class: Metabolism > Lipid metabolism

beta-Oxidation (module M00087, complete in this genome):
Step 1: Palmitoyl-CoA => trans-Hexadec-2-enoyl-CoA. Palmitoyl-CoA + FAD <=> trans-Hexadec-2-enoyl-CoA + FADH2 (R01279, EC 1.3.3.6, 1.3.8.7). Catalysed by acyl-CoA oxidase: I5S86_25960; acyl-CoA dehydrogenase: I5S86_16945.
Step 2: trans-Hexadec-2-enoyl-CoA <=> (S)-3-Hydroxyhexadecanoyl-CoA. (S)-3-Hydroxyhexadecanoyl-CoA <=> trans-Hexadec-2-enoyl-CoA + H2O (R04738, EC 4.2.1.17). Catalysed by enoyl-CoA hydratase: I5S86_20100; 3-hydroxyacyl-CoA dehydrogenase / enoyl-CoA hydratase / 3-hydroxybutyryl-CoA epimerase / enoyl-CoA isomerase: fadB (I5S86_09175).
Step 3: (S)-3-Hydroxyhexadecanoyl-CoA <=> 3-Oxopalmitoyl-CoA. (S)-3-Hydroxyhexadecanoyl-CoA + NAD+ <=> 3-Oxopalmitoyl-CoA + NADH + H+ (R04737, EC 1.1.1.35). Catalysed by 3-hydroxyacyl-CoA dehydrogenase / enoyl-CoA hydratase / 3-hydroxybutyryl-CoA epimerase / enoyl-CoA isomerase: fadB.
Step 4: 3-Oxopalmitoyl-CoA <=> Tetradecanoyl-CoA + Acetyl-CoA. Tetradecanoyl-CoA + Acetyl-CoA <=> CoA + 3-Oxopalmitoyl-CoA (R03991, EC 2.3.1.16). Catalysed by acetyl-CoA acyltransferase: fadA (I5S86_09180), I5S86_18880.
Step 5: Tetradecanoyl-CoA => trans-Tetradec-2-enoyl-CoA. Tetradecanoyl-CoA + FAD <=> trans-Tetradec-2-enoyl-CoA + FADH2 (R03990, EC 1.3.3.6, 1.3.8.7). Catalysed by acyl-CoA oxidase: I5S86_25960; acyl-CoA dehydrogenase: I5S86_16945.
Step 6: trans-Tetradec-2-enoyl-CoA <=> (S)-3-Hydroxytetradecanoyl-CoA. (S)-3-Hydroxytetradecanoyl-CoA <=> trans-Tetradec-2-enoyl-CoA + H2O (R04740, EC 4.2.1.17). Catalysed by enoyl-CoA hydratase: I5S86_20100; 3-hydroxyacyl-CoA dehydrogenase / enoyl-CoA hydratase / 3-hydroxybutyryl-CoA epimerase / enoyl-CoA isomerase: fadB.
Step 7: (S)-3-Hydroxytetradecanoyl-CoA <=> 3-Oxotetradecanoyl-CoA. (S)-3-Hydroxytetradecanoyl-CoA + NAD+ <=> 3-Oxotetradecanoyl-CoA + NADH (R04739, EC 1.1.1.35). Catalysed by 3-hydroxyacyl-CoA dehydrogenase / enoyl-CoA hydratase / 3-hydroxybutyryl-CoA epimerase / enoyl-CoA isomerase: fadB.
Step 8: 3-Oxotetradecanoyl-CoA <=> Lauroyl-CoA + Acetyl-CoA. Lauroyl-CoA + Acetyl-CoA <=> CoA + 3-Oxotetradecanoyl-CoA (R03858, EC 2.3.1.16). Catalysed by acetyl-CoA acyltransferase: fadA, I5S86_18880.
Step 9: Lauroyl-CoA => 2-trans-Dodecenoyl-CoA. Lauroyl-CoA + FAD <=> 2-trans-Dodecenoyl-CoA + FADH2 (R03857, EC 1.3.3.6, 1.3.8.7). Catalysed by acyl-CoA oxidase: I5S86_25960; acyl-CoA dehydrogenase: I5S86_16945.
Step 10: 2-trans-Dodecenoyl-CoA <=> (S)-3-Hydroxydodecanoyl-CoA. (S)-3-Hydroxydodecanoyl-CoA <=> 2-trans-Dodecenoyl-CoA + H2O (R04170, EC 4.2.1.17). Catalysed by enoyl-CoA hydratase: I5S86_20100; 3-hydroxyacyl-CoA dehydrogenase / enoyl-CoA hydratase / 3-hydroxybutyryl-CoA epimerase / enoyl-CoA isomerase: fadB.
Step 11: (S)-3-Hydroxydodecanoyl-CoA <=> 3-Oxododecanoyl-CoA. (S)-3-Hydroxydodecanoyl-CoA + NAD+ <=> 3-Oxododecanoyl-CoA + NADH + H+ (R04741, EC 1.1.1.35). Catalysed by 3-hydroxyacyl-CoA dehydrogenase / enoyl-CoA hydratase / 3-hydroxybutyryl-CoA epimerase / enoyl-CoA isomerase: fadB.
Step 12: 3-Oxododecanoyl-CoA <=> Decanoyl-CoA + Acetyl-CoA. Decanoyl-CoA + Acetyl-CoA <=> CoA + 3-Oxododecanoyl-CoA (R04742, EC 2.3.1.16). Catalysed by acetyl-CoA acyltransferase: fadA, I5S86_18880.
Step 13: Decanoyl-CoA => trans-Dec-2-enoyl-CoA. Decanoyl-CoA + FAD <=> trans-Dec-2-enoyl-CoA + FADH2 (R04754, EC 1.3.3.6, 1.3.8.7). Catalysed by acyl-CoA oxidase: I5S86_25960; acyl-CoA dehydrogenase: I5S86_16945.
Step 14: trans-Dec-2-enoyl-CoA <=> (S)-Hydroxydecanoyl-CoA. (S)-Hydroxydecanoyl-CoA <=> trans-Dec-2-enoyl-CoA + H2O (R04744, EC 4.2.1.17). Catalysed by enoyl-CoA hydratase: I5S86_20100; 3-hydroxyacyl-CoA dehydrogenase / enoyl-CoA hydratase / 3-hydroxybutyryl-CoA epimerase / enoyl-CoA isomerase: fadB.
Step 15: (S)-Hydroxydecanoyl-CoA <=> 3-Oxodecanoyl-CoA. Reaction R04743.
Step 16: 3-Oxodecanoyl-CoA <=> Octanoyl-CoA + Acetyl-CoA. Octanoyl-CoA + Acetyl-CoA <=> CoA + 3-Oxodecanoyl-CoA (R03778, EC 2.3.1.16). Catalysed by acetyl-CoA acyltransferase: fadA, I5S86_18880.
Step 17: Octanoyl-CoA => trans-Oct-2-enoyl-CoA. Octanoyl-CoA + FAD <=> trans-Oct-2-enoyl-CoA + FADH2 (R03777, EC 1.3.3.6, 1.3.8.7). Catalysed by acyl-CoA oxidase: I5S86_25960; acyl-CoA dehydrogenase: I5S86_16945.
Step 18: trans-Oct-2-enoyl-CoA <=> (S)-3-Hydroxyoctanoyl-CoA. (S)-3-Hydroxyoctanoyl-CoA <=> trans-Oct-2-enoyl-CoA + H2O (R04746, EC 4.2.1.17). Catalysed by enoyl-CoA hydratase: I5S86_20100; 3-hydroxyacyl-CoA dehydrogenase / enoyl-CoA hydratase / 3-hydroxybutyryl-CoA epimerase / enoyl-CoA isomerase: fadB.
Step 19: (S)-3-Hydroxyoctanoyl-CoA <=> 3-Oxooctanoyl-CoA. (S)-3-Hydroxyoctanoyl-CoA + NAD+ <=> 3-Oxooctanoyl-CoA + NADH + H+ (R04745, EC 1.1.1.35). Catalysed by 3-hydroxyacyl-CoA dehydrogenase / enoyl-CoA hydratase / 3-hydroxybutyryl-CoA epimerase / enoyl-CoA isomerase: fadB.
Step 20: 3-Oxooctanoyl-CoA <=> Hexanoyl-CoA + Acetyl-CoA. Hexanoyl-CoA + Acetyl-CoA <=> CoA + 3-Oxooctanoyl-CoA (R04747, EC 2.3.1.16). Catalysed by acetyl-CoA acyltransferase: fadA, I5S86_18880.
Step 21: Hexanoyl-CoA => trans-Hex-2-enoyl-CoA. Hexanoyl-CoA + FAD <=> trans-Hex-2-enoyl-CoA + FADH2 (R04751, EC 1.3.3.6, 1.3.8.1, 1.3.8.7). Catalysed by acyl-CoA oxidase: I5S86_25960; butyryl-CoA dehydrogenase: I5S86_20105; acyl-CoA dehydrogenase: I5S86_16945.
Step 22: trans-Hex-2-enoyl-CoA <=> (S)-Hydroxyhexanoyl-CoA. (S)-Hydroxyhexanoyl-CoA <=> trans-Hex-2-enoyl-CoA + H2O (R04749, EC 4.2.1.17). Catalysed by enoyl-CoA hydratase: I5S86_20100; 3-hydroxyacyl-CoA dehydrogenase / enoyl-CoA hydratase / 3-hydroxybutyryl-CoA epimerase / enoyl-CoA isomerase: fadB.
Step 23: (S)-Hydroxyhexanoyl-CoA <=> 3-Oxohexanoyl-CoA. (S)-Hydroxyhexanoyl-CoA + NAD+ <=> 3-Oxohexanoyl-CoA + NADH + H+ (R04748, EC 1.1.1.35). Catalysed by 3-hydroxyacyl-CoA dehydrogenase / enoyl-CoA hydratase / 3-hydroxybutyryl-CoA epimerase / enoyl-CoA isomerase: fadB.
Step 24: 3-Oxohexanoyl-CoA <=> Butanoyl-CoA + Acetyl-CoA. Acetyl-CoA + Butanoyl-CoA <=> CoA + 3-Oxohexanoyl-CoA (R01177, EC 2.3.1.16, 2.3.1.9). Catalysed by acetyl-CoA C-acetyltransferase: I5S86_04935, I5S86_11645, I5S86_12435, I5S86_20110, I5S86_25620; acetyl-CoA acyltransferase: fadA, I5S86_18880.
Step 25: Butanoyl-CoA => Crotonoyl-CoA. Butanoyl-CoA + FAD <=> FADH2 + Crotonoyl-CoA (R01175, EC 1.3.3.6, 1.3.8.1, 1.3.8.7). Catalysed by acyl-CoA oxidase: I5S86_25960; butyryl-CoA dehydrogenase: I5S86_20105; acyl-CoA dehydrogenase: I5S86_16945.
Step 26: Crotonoyl-CoA <=> (S)-3-Hydroxybutanoyl-CoA. (S)-3-Hydroxybutanoyl-CoA <=> Crotonoyl-CoA + H2O (R03026, EC 4.2.1.17). Catalysed by enoyl-CoA hydratase: I5S86_20100; 3-hydroxyacyl-CoA dehydrogenase / enoyl-CoA hydratase / 3-hydroxybutyryl-CoA epimerase / enoyl-CoA isomerase: fadB.
Step 27: (S)-3-Hydroxybutanoyl-CoA <=> Acetoacetyl-CoA. (S)-3-Hydroxybutanoyl-CoA + NAD+ <=> Acetoacetyl-CoA + NADH + H+ (R01975, EC 1.1.1.35). Catalysed by 3-hydroxyacyl-CoA dehydrogenase / enoyl-CoA hydratase / 3-hydroxybutyryl-CoA epimerase / enoyl-CoA isomerase: fadB.
Step 28: Acetoacetyl-CoA <=> Acetyl-CoA. 2 Acetyl-CoA <=> CoA + Acetoacetyl-CoA (R00238, EC 2.3.1.16, 2.3.1.9). Catalysed by acetyl-CoA C-acetyltransferase: I5S86_04935, I5S86_11645, I5S86_12435, I5S86_20110, I5S86_25620; acetyl-CoA acyltransferase: fadA, I5S86_18880.

Further reactions:
Hexadecanoic acid <=> Palmitoyl-CoA. ATP + Hexadecanoic acid + CoA <=> AMP + Palmitoyl-CoA + Diphosphate (R01280, EC 6.2.1.3). Catalysed by long-chain-fatty-acid---CoA ligase: I5S86_21970, I5S86_21975.
(S)-3-Hydroxybutanoyl-CoA <=> (R)-3-Hydroxybutanoyl-CoA (R03276, EC 5.1.2.3). Catalysed by 3-hydroxyacyl-CoA dehydrogenase / enoyl-CoA hydratase / 3-hydroxybutyryl-CoA epimerase / enoyl-CoA isomerase: fadB.
cis,cis-3,6-Dodecadienoyl-CoA <=> trans,cis-Lauro-2,6-dienoyl-CoA (R04756, EC 5.3.3.8). Catalysed by 3-hydroxyacyl-CoA dehydrogenase / enoyl-CoA hydratase / 3-hydroxybutyryl-CoA epimerase / enoyl-CoA isomerase: fadB.
Primary alcohol <=> Aldehyde. Primary alcohol + NAD+ <=> Aldehyde + NADH + H+ (R00623, EC 1.1.1.1). Catalysed by alcohol dehydrogenase, propanol-preferring: adhP (I5S86_11730).

Modules complete in this genome:
beta-Oxidation, acyl-CoA synthesis (M00086)
beta-Oxidation (M00087)
